# RNA processing > RNA modification > tRNA methylation > TRM11-TRM112 tRNA guanosine-methyltransferase complex > component TRM11

Organism: Chenopodium quinoa
Source: MapMan bin assignment (PLAZA 5.0)

Genes assigned to this bin (2):
- AUR62004780
- LOC110681800 (tRNA (guanine(10)-N2)-methyltransferase homolog)

Identifier: 16.5.7.5.1
Parent bin: RNA processing > RNA modification > tRNA methylation > TRM11-TRM112 tRNA guanosine-methyltransferase complex
